Fatty acid beta-oxidation in Deinococcus puniceus

Class: Lipid metabolism. Proteins placed by automatic annotation (unreviewed entries).

Member: 3-hydroxyacyl-CoA dehydrogenase (EC 1.1.1.35). Genes: SU48_07525 (A0A172T9L1), SU48_05190 (A0A172TCR2)
  a (3S)-3-hydroxyacyl-CoA + NAD(+) = a 3-oxoacyl-CoA + NADH + H(+) [RHEA:22432]
